A KEGG organism pathway
Organism: Francisella sp. MA067296 (Prokaryotes > Bacteria > other Gammaproteobacteria > Francisella)
Derived from the reference map by orthology, which does not show that the pathway is active here.

## Reaction sequence 1 (genes listed for only part of it)
1. L-Glutamate => L-Glutamyl-tRNA(Glu). tRNA(Glu) + L-Glutamate + ATP <=> L-Glutamyl-tRNA(Glu) + Diphosphate + AMP (R05578, EC 6.1.1.17). Catalysed by glutamyl-tRNA synthetase: BBG19_0205.
2. L-Glutamyl-tRNA(Glu) => (S)-4-Amino-5-oxopentanoate. L-Glutamyl-tRNA(Glu) + NADPH + H+ <=> (S)-4-Amino-5-oxopentanoate + tRNA(Glu) + NADP+ (R04109, EC 1.2.1.70). Catalysed by glutamyl-tRNA reductase: BBG19_1520.
3. (S)-4-Amino-5-oxopentanoate => 5-Aminolevulinate. 5-Aminolevulinate <=> (S)-4-Amino-5-oxopentanoate (R02272, EC 5.4.3.8). Catalysed by glutamate-1-semialdehyde 2,1-aminomutase: BBG19_0830.
4. 5-Aminolevulinate => Porphobilinogen. 2 5-Aminolevulinate <=> Porphobilinogen + 2 H2O (R00036, EC 4.2.1.24). Catalysed by porphobilinogen synthase: BBG19_1242.
5. Porphobilinogen => Hydroxymethylbilane. 4 Porphobilinogen + H2O <=> Hydroxymethylbilane + 4 Ammonia (R00084, EC 2.5.1.61). Catalysed by hydroxymethylbilane synthase: BBG19_0102.
6. Hydroxymethylbilane => Uroporphyrinogen III. Hydroxymethylbilane <=> Uroporphyrinogen III + H2O (R03165, EC 4.2.1.75). Catalysed by uroporphyrinogen-III synthase: BBG19_0419.
7. Uroporphyrinogen III => Coproporphyrinogen III. Uroporphyrinogen III <=> Coproporphyrinogen III + 4 CO2 (R03197, EC 4.1.1.37). Catalysed by uroporphyrinogen decarboxylase: BBG19_1624.
8. Coproporphyrinogen III => Protoporphyrinogen IX. Coproporphyrinogen III + Oxygen <=> Protoporphyrinogen IX + 2 CO2 + 2 H2O (R03220, EC 1.3.3.3). Catalysed by coproporphyrinogen III oxidase: BBG19_0757.
9. Protoporphyrinogen IX => Protoporphyrin. Reaction R03222 or R09489 or R12605. No gene is listed for this step.
10. Protoporphyrin => Heme. Protoporphyrin + Fe2+ <=> Heme + 2 H+ (R00310, EC 4.98.1.1). Catalysed by protoporphyrin/coproporphyrin ferrochelatase: BBG19_1060.

## Further reactions
  Coproporphyrin III => Fe-coproporphyrin III. Fe-coproporphyrin III + 2 H+ <=> Coproporphyrin III + Fe2+ (R11329, EC 4.99.1.9). Catalysed by protoporphyrin/coproporphyrin ferrochelatase: BBG19_1060.
  Fe-coproporphyrin III => Heme. Fe-coproporphyrin III + 2 S-Adenosyl-L-methionine <=> Heme + 2 CO2 + 2 5'-Deoxyadenosine + 2 L-Methionine (R12002, EC 1.3.98.6). Catalysed by AdoMet-dependent heme synthase: BBG19_0921.
  Uroporphyrinogen I => Coproporphyrinogen I. Uroporphyrinogen I <=> Coproporphyrinogen I + 4 CO2 (R04972, EC 4.1.1.37). Catalysed by uroporphyrinogen decarboxylase: BBG19_1624.
  Fe2+ => Fe3+. Oxygen + 4 Fe2+ + 4 H+ <=> 4 Fe3+ + 2 H2O (R00078, EC 1.16.3.1). Catalysed by bacterioferritin: BBG19_0390.
  Heme => Heme O. Heme + H2O + trans,trans-Farnesyl diphosphate <=> Heme O + Diphosphate (R07411, EC 2.5.1.141). Catalysed by heme o synthase: BBG19_0181.

The pathway described above: Porphyrin metabolism - Francisella sp. MA067296
KEGG pathway frm00860
Class: Metabolism > Metabolism of cofactors and vitamins

Porphyrins are a group of chemical compounds with the backbone ring structure consisting of four linked pyrrole units. Metal complexes of porphyrins, as well as those of corrinoids with the one-carbon shorter ring structure, play important biological roles. They include iron-containing heme, magnesium-containing chlorophyll, nickel-containing coenzyme F430 and cobalt-containing cobamide (such as vitamin B12 coenzyme) as shown in this map.
